Target: Esyt1
Organism: Mus musculus (translated from human by orthology)
Evidence: text mining, prediction, high-throughput screens or automatic expansion of pathway diagrams; not curated as such by hand
Identifier: Q3U7R1
Protein name: Extended synaptotagmin-1

Text-mined or predicted regulation:
Transcription factors without a cited paper, each regulates transcription of Esyt1: Atf1, Cebpd, Foxk1, Foxk2, Mxi1, Mynn, Nfya, Rfx5, Smad5, Sp2 [ReMap, DoRothEA confidence D]; Cebpa, Ctcf, E2f1, Egr1, Ets1, Fos, Foxa1, Foxp1, Spi1, Stat1, Tal1, Tfap2c [PAZAR, DoRothEA confidence D]; E2f4 [PAZAR, ReMap, DoRothEA confidence B]; Ep300, Gata2, Jun [ENCODE-distal]; Jund [ENCODE-distal, ENCODE-proximal]; Srf [ARACNe-GTEx, ReMap, DoRothEA confidence C]